Organism: Mus musculus
Source: Rat Genome Database disease ontology annotations
Evidence codes: ISO sequence orthology

Genes annotated directly (1):
- Dpagt1 (dolichyl-phosphate N-acetylglucosaminephosphotransferase 1): ISO from CTD; ISO from OMIM; ISO from ClinVar PMID:18414213

Disease: congenital disorder of glycosylation Ij
A congenital disorder of glycosylation I that is characterized by hypotonia, intractable seizures, developmental delay, microcephaly and severe fetal hypokinesia and has material basis in homozygous or compound heterozygous mutation in the DPAGT1 gene, which encodes UDP-GlcNAc:dolichyl-phosphate N-acetylglucosamine phosphotransferase, on chromosome 11q23.
Identifier: DOID:0080562
Synonyms: CDG1J; CDG Ij; CDGIj; congenital disorder of glycosylation 1j; congenital disorder of glycosylation type 1J; congenital disorder of glycosylation, type IJ
Parent terms: is a congenital disorder of glycosylation type I; is a autosomal recessive disease
